L-proline biosynthesis in Acidiluteibacter ferrifornacis

Class: Amino-acid biosynthesis. Proteins placed by automatic annotation (unreviewed entries).

Other members. Genes: rocD (GQN54_07575, A0A6N9NH28)
